5-phospho-alpha-D-ribose 1-diphosphate biosynthesis in Halothiobacillus diazotrophicus

Class: Metabolic intermediate biosynthesis. Proteins placed by automatic annotation (unreviewed entries).

Sub-pathway: 5-phospho-alpha-D-ribose 1-diphosphate from D-ribose 5-phosphate (route I)
Step 1 of 1: ribose-phosphate diphosphokinase (EC 2.7.6.1). Genes: prs (A9404_03090, A0A191ZF56)
  D-ribose 5-phosphate + ATP = 5-phospho-alpha-D-ribose 1-diphosphate + AMP + H(+) [RHEA:15609]
